Protein modification > methylation > arginine N-methyltransferase activities > type-II arginine N-methyltransferase (PRMT7)
Manihot esculenta, MapMan bin assignment (MapMan store resource 540)

Identifier: 18.10.2.2
Parent bin: Protein modification > methylation > arginine N-methyltransferase activities

Genes assigned to this bin (1):
- LOC110603204 (protein arginine N-methyltransferase 1.6)
